Organism: Bradyrhizobium retamae. Proteins placed by automatic annotation (unreviewed entries).

Sub-pathway: L-ectoine from L-aspartate 4-semialdehyde
Step 1 of 3: diaminobutyrate--2-oxoglutarate transaminase (EC 2.6.1.76). Genes: CQ13_38515 (A0A0R3NIF7)
  L-2,4-diaminobutanoate + 2-oxoglutarate = L-aspartate 4-semialdehyde + L-glutamate [RHEA:11160]

Pathway: ectoine biosynthesis (amine and polyamine biosynthesis) in Bradyrhizobium retamae.
